Organism: Utricularia gibba
Source: MapMan bin assignment (PLAZA 5.0)

Genes assigned to this bin (1):
- unitig_62.g23765

MapMan bin: Vesicle trafficking > post-Golgi trafficking > vesicle tethering > Golgin-mediated tethering > golgin (GC5/TMF)
Identifier: 22.3.4.10.6
Parent bin: Vesicle trafficking > post-Golgi trafficking > vesicle tethering > Golgin-mediated tethering
